A KEGG organism pathway
Organism: Methanolobus zinderi (Prokaryotes > Archaea > Methanobacteriota > Methanolobus)
Genes are placed on KEGG's reference pathway by orthology. The organism may not use every step.
Only part of this genome's gene assignments is listed here.

## Reactions
- L-Glutamate => L-Glutamyl 5-phosphate. ATP + L-Glutamate <=> ADP + L-Glutamyl 5-phosphate (R00239, EC 2.7.2.11). Catalysed by glutamate 5-kinase: proB (HWN40_02815).
- L-Glutamyl 5-phosphate => L-Glutamate 5-semialdehyde. L-Glutamate 5-semialdehyde + Orthophosphate + NADP+ <=> L-Glutamyl 5-phosphate + NADPH + H+ (R03313, EC 1.2.1.41). Catalysed by glutamate-5-semialdehyde dehydrogenase: HWN40_02820.

This pathway is Carbapenem biosynthesis - Methanolobus zinderi.
KEGG pathway mzi00332
Class: Metabolism > Biosynthesis of other secondary metabolites

Carbapenems are broad-spectrum beta-lactam antibiotics, which are often considered as the antibiotics of last resort. A naturally occurring carbapenem, thienamycin, was first discovered in Streptomyces cattleya. This diagram shows how a simple carbapenem, carbapenem-3-carboxylate, is synthesized from malonyl-CoA and pyrroline-5-carboxylate. For structurally complex carbapenems, such as thienamycin, olivanic acid, epi-thienamycin and carbapenems of the OA-6129 group, uncertainty remains about the mechanism and timing for the inversion of the C-5 carbapenam bridgehead, the desaturation of the C-2/C-3 bond and the attachment of the C-2 and C-6 side chains.
